Serine biosynthesis in Candidatus Neptunochlamydia REUL1

Genome GCF_963457595.1 (Chlamydiota); 3 of 4 orthologous groups present.

- SerA, Phosphoglycerate dehydrogenase (COG0111; EC 1.1.1.95): R2I63_RS01100 (WP_316357916.1, 63 aa)
  (2R)-3-phosphoglycerate + NAD(+) = 3-phosphooxypyruvate + NADH + H(+)
- SerB, Phosphoserine phosphatase (COG0560; EC 3.1.3.3): R2I63_RS08225 (WP_316356653.1, 214 aa)
  (1) O-phospho-L-serine + H2O = L-serine + phosphate. (2) O-phospho-D-serine + H2O = D-serine + phosphate
- GlyA, Glycine/serine hydroxymethyltransferase (COG0112; EC 2.1.2.1): R2I63_RS03440 (WP_316358897.1, 501 aa)
  (6R)-5,10-methylene-5,6,7,8-tetrahydrofolate + glycine + H2O = (6S)-5,6,7,8-tetrahydrofolate + L-serine
Not found in this genome: SerC (COG1932)
